FAD biosynthesis in Cupriavidus plantarum

Class: Cofactor biosynthesis. Proteins placed by automatic annotation (unreviewed entries).

Sub-pathway: FAD from FMN
Step 1 of 1: FAD synthase (EC 2.7.7.2); riboflavin kinase (EC 2.7.1.26). Genes: C7419_101224 (A0A316FFD3)
  FMN + ATP + H(+) = FAD + diphosphate [RHEA:17237]
  riboflavin + ATP = FMN + ADP + H(+) [RHEA:14357]
